Phosphatidylethanolamine biosynthesis in Roseinatronobacter thiooxidans

Class: Phospholipid metabolism. Proteins placed by automatic annotation (unreviewed entries).

Sub-pathway: phosphatidylethanolamine from CDP-diacylglycerol
Step 2 of 2: phosphatidylserine decarboxylase (EC 4.1.1.65). Genes: psd (LY56_01427, A0A2W7QEN7)
  a 1,2-diacyl-sn-glycero-3-phospho-L-serine + H(+) = a 1,2-diacyl-sn-glycero-3-phosphoethanolamine + CO2 [RHEA:20828]
